One subsystem of model_violacein_o2 (27410/group-assignment-2021-group_1_vibrio_natriegens_2021), a genome-scale metabolic model of Vibrio natriegens NBRC 15636 = ATCC 14048 = DSM 759: 3 reactions and 5 genes.
The model file names no subsystems; reactions are grouped by the subsystem or pathway that their identifiers have in BiGG, VMH, KEGG or MetaCyc, so a group may be only a fragment of its pathway.

reaction | equation | compartment | EC | gene rule | PMID
Glycerol-3-phosphate dehydrogenase (FAD) | FAD + Glycerol 3-phosphate → Dihydroxyacetone phosphate + FADH2 | cytosol | 1.1.99.5 | WP_020334320.1 | -
Inositol 2-dehydrogenase | Myo-Inositol + NAD+ → H+ + NADH + 2-Inosose | cytosol | 1.1.1.18 | WP_020334231.1 or WP_020336444.1 | -
3-oxoacid CoA-transferase (Succinyl-CoA: acetoacetate) | Acetoacetate + Succinyl-CoA → Acetoacetyl-CoA + Succinate | cytosol | 2.8.3.5 | WP_020334203.1 or WP_020334788.1 | -

Subsystem: Central Metabolism